# RNA degradation - Oxalobacter vibrioformis
KEGG pathway ovb03018
Organism: Oxalobacter vibrioformis (Prokaryotes > Bacteria > Betaproteobacteria > Oxalobacter)
Projected from a reference pathway through KEGG orthologs, so not all of it need apply to this organism.
Only part of this genome's gene assignments is listed here.
Class: Genetic Information Processing > Folding, sorting and degradation

## Genes
- ppk1 (NB640_04135): polyphosphate kinase 1 [K00937; EC 2.7.4.1]
- pnp (NB640_09085): polyribonucleotide nucleotidyltransferase [K00962; EC 2.7.7.8]
- pcnB (NB640_04895): polynucleotide adenylyltransferase PcnB [K00970; EC 2.7.7.19]
- eno (NB640_12255): phosphopyruvate hydratase [K01689; EC 4.2.1.11]
- rho (NB640_09440): transcription termination factor Rho [K03628]
- recQ (NB640_08475): DNA helicase RecQ [K03654; EC 5.6.2.4]
- hfq (NB640_02905): RNA chaperone Hfq [K03666]
- dnaK (NB640_08150): molecular chaperone DnaK [K04043]
- groL (NB640_07720): chaperonin GroEL [K04077; EC 5.6.1.7]
- NB640_12675: Rne/Rng family ribonuclease [K08300; EC 3.1.26.12]
- NB640_02755: DEAD/DEAH box helicase [K11927; EC 5.6.2.7]
- rnr (NB640_09315): ribonuclease R [K12573; EC 3.1.13.1]
